Organism: Aliivibrio wodanis. Proteins placed by automatic annotation (unreviewed entries).

Sub-pathway: malonyl-CoA from acetyl-CoA
Step 1 of 1: biotin carboxylase (EC 6.3.4.14). Genes: accC (AWOD_I_2483, A0A090IVX3)
  N(6)-biotinyl-L-lysyl-[protein] + hydrogencarbonate + ATP = N(6)-carboxybiotinyl-L-lysyl-[protein] + ADP + phosphate + H(+) [RHEA:13501]
Step 1 of 1: acetyl-CoA carboxytransferase (EC 2.1.3.15). Genes: accD (AWOD_I_1813, A0A090IRB2), accA (AWOD_I_2064, A0A090KKQ5)
  N(6)-carboxybiotinyl-L-lysyl-[protein] + acetyl-CoA = N(6)-biotinyl-L-lysyl-[protein] + malonyl-CoA [RHEA:54728]

Pathway: malonyl-CoA biosynthesis (lipid metabolism) in Aliivibrio wodanis.
